Organism: Allosphingosinicella humi. Proteins placed by automatic annotation (unreviewed entries).

Sub-pathway: L-isoleucine from 2-oxobutanoate
Step 1 of 4: acetolactate synthase (EC 2.2.1.6). Genes: DF286_10375 (A0A2U2J4H6)
  2 pyruvate + H(+) = (2S)-2-acetolactate + CO2 [RHEA:25249]
Step 2 of 4: ketol-acid reductoisomerase (NADP(+)) (EC 1.1.1.86); ketol-acid reductoisomerase [NAD(P)(+)] (EC 1.1.1.383). Genes: ilvC (DF286_10370, A0A2U2J4I3), ilvC (DF286_12975, A0A2U2J5U4)
  (2R)-2,3-dihydroxy-3-methylbutanoate + NADP(+) = (2S)-2-acetolactate + NADPH + H(+) [RHEA:22068]
  (2R,3R)-2,3-dihydroxy-3-methylpentanoate + NADP(+) = (S)-2-ethyl-2-hydroxy-3-oxobutanoate + NADPH + H(+) [RHEA:13493]
Step 3 of 4: dihydroxy-acid dehydratase (EC 4.2.1.9). Genes: ilvD (DF286_10405, A0A2U2J4J5)
  (2R,3R)-2,3-dihydroxy-3-methylpentanoate = (S)-3-methyl-2-oxopentanoate + H2O [RHEA:27694]
  (2R)-2,3-dihydroxy-3-methylbutanoate = 3-methyl-2-oxobutanoate + H2O [RHEA:24809]
Step 4 of 4: branched-chain-amino-acid transaminase (EC 2.6.1.42). Genes: ilvE (DF286_04095, A0A2U2J1C4)
  L-leucine + 2-oxoglutarate = 4-methyl-2-oxopentanoate + L-glutamate [RHEA:18321]
  L-valine + 2-oxoglutarate = 3-methyl-2-oxobutanoate + L-glutamate [RHEA:24813]
  L-isoleucine + 2-oxoglutarate = (S)-3-methyl-2-oxopentanoate + L-glutamate [RHEA:24801]

Pathway: L-isoleucine biosynthesis (amino-acid biosynthesis) in Allosphingosinicella humi.
